Organism: Triticum dicoccoides
Source: MapMan bin assignment (PLAZA 5.0)

Genes assigned to this bin (9):
LOC119287906 LOC119287907 LOC119320583 LOC119323060 LOC119327787 TRIDC5BG065620 TRIDC6AG045190 TRIDC6AG059100 TRIDC6BG052740

MapMan bin: Protein homeostasis > proteolysis > metallopeptidase activities > M48 families > zinc metalloprotease (OMA1)
Identifier: 19.4.5.5.3
Parent bin: Protein homeostasis > proteolysis > metallopeptidase activities > M48 families
